AGORA2 Xanthomonas massiliensis CSUR P2129: Tyrosine metabolism
Organism: Xanthomonas massiliensis CSUR P2129
8 reactions and 10 genes.

1. Fumarylacetoacetase (FUMAC), EC 3.7.1.2
   4-fumarylacetoacetate(2-) + H2O -> Acetoacetate + Fumarate + H+  (cytosol)
   Genes: BN3794_RS03835

2. Arogenate dehydrogenase (NAD+) (L_AROND), EC 1.3.1.43
   L-Arogenate + NAD+ <-> CO2 + NADH + L-tyrosine  (cytosol)
   Genes: BN3794_RS09260

3. Tyrosine Transaminase (TYRTA), EC 2.6.1.1, 2.6.1.5, 2.6.1.57, 2.6.1.9
   2-Oxoglutarate + L-tyrosine <-> 3-(4-hydroxyphenyl)pyruvate + L-glutamate  (cytosol)
   Genes: (BN3794_RS00415 or BN3794_RS07270) or BN3794_RS15315 or BN3794_RS03050

4. 4-Hydroxyphenylpyruvate:Oxygen Oxidoreductase (34HPPOR), EC 1.13.11.27
   3-(4-hydroxyphenyl)pyruvate + O2 -> CO2 + homogentisate  (cytosol)
   Genes: BN3794_RS14460

5. Homogentisate:Oxygen 1, 2-Oxidoreductase (Decyclizing) (HGNTOR), EC 1.13.11.5
   homogentisate + O2 -> 4-maleylacetoacetate + H+  (cytosol)
   Genes: BN3794_RS14455

6. prephenate dehydrogenase (PPND), EC 1.3.1.12
   NAD+ + Prephenate -> 3-(4-hydroxyphenyl)pyruvate + CO2 + NADH  (cytosol)
   Genes: BN3794_RS09260 or BN3794_RS08010

7. PrephenateNADP+ oxidoreductase(decarboxylating) (PPND2), EC 1.3.1.13
   NADP+ + Prephenate -> 3-(4-hydroxyphenyl)pyruvate + CO2 + NADPH  (cytosol)
   Genes: BN3794_RS09260

8. S-Formylglutathione Hydralase (SFGTH), EC 3.1.2.12
   S-formylglutathionate(1-) + H2O -> Formate + Reduced glutathione + H+  (cytosol)
   Genes: BN3794_RS04500